Organism: Seonamhaeicola sediminis. Proteins placed by automatic annotation (unreviewed entries).

Sub-pathway: N(2)-acetyl-L-ornithine from L-glutamate
Step 2 of 4: acetylglutamate kinase (EC 2.7.2.8). Genes: argB (E1J38_005490, A0A562YF58)
  N-acetyl-L-glutamate + ATP = N-acetyl-L-glutamyl 5-phosphate + ADP [RHEA:14629]
Step 3 of 4: N-acetyl-gamma-glutamyl-phosphate reductase (EC 1.2.1.38). Genes: argC (E1J38_005520, A0A562YG30)
  N-acetyl-L-glutamate 5-semialdehyde + phosphate + NADP(+) = N-acetyl-L-glutamyl 5-phosphate + NADPH + H(+) [RHEA:21588]

Sub-pathway: carbamoyl phosphate from bicarbonate
Step 1 of 1: carbamoyl-phosphate synthase (glutamine-hydrolyzing) (EC 6.3.5.5). Genes: carA (E1J38_012690, A0A562YBY2)
  hydrogencarbonate + L-glutamine + 2 ATP + H2O = carbamoyl phosphate + L-glutamate + 2 ADP + phosphate + 2 H(+) [RHEA:18633]
  L-glutamine + H2O = L-glutamate + NH4(+) [RHEA:15889]

Sub-pathway: L-arginine from L-ornithine and carbamoyl phosphate
Step 3 of 3: argininosuccinate lyase (EC 4.3.2.1). Genes: argH (E1J38_005480, A0A562YF60)
  2-(N(omega)-L-arginino)succinate = fumarate + L-arginine [RHEA:24020]

Not placed at a step:
Member: N-succinylornithine carbamoyltransferase (EC 2.1.3.11). Genes: argF' (E1J38_005495, A0A562YFB4)
  N(2)-succinyl-L-ornithine + carbamoyl phosphate = N(2)-succinyl-L-citrulline + phosphate + H(+) [RHEA:25884]
Other members. Genes: E1J38_005525 (A0A562YG78)

Pathway: L-arginine biosynthesis (amino-acid biosynthesis) in Seonamhaeicola sediminis.
